RNA processing > pre-mRNA splicing > U2-type-intron-specific major spliceosome > U2 small nuclear ribonucleoprotein particle (snRNP) > splicing factor 3B complex > component SF3B6
Musa acuminata, MapMan bin assignment (PLAZA 5.0)

Identifier: 16.2.1.2.4.6
Parent bin: RNA processing > pre-mRNA splicing > U2-type-intron-specific major spliceosome > U2 small nuclear ribonucleoprotein particle (snRNP) > splicing factor 3B complex

Genes assigned to this bin (2):
- Ma04_g18510
- Ma07_g16490
